2666100.4 (emmamglass/PATHGENN): Aminobenzoate degradation
Organism: Neisseria brasiliensis
9 reactions and 11 genes.
The model file names no subsystems; reactions are grouped by the subsystem or pathway that their identifiers have in BiGG, VMH, KEGG or MetaCyc, so a group may be only a fragment of its pathway.
The model names genes by KEGG entries, such as nbl:GJV52_09125. These are probably homologs, not this organism's own genes.

1. 3-O-Methylgallate:oxygen 4,5-oxidoreductase (decyclizing) (rxn02983_c), EC 1.13.11.8
   3-O-Methylgallate + O2 → Methanol + 2-Pyrone-4,6-dicarboxylate + H+  (cytosol)
   Genes: nbl:GJV52_09125 or nbl:GJV52_09130

2. Gallate:Oxygen Oxidoreductase (rxn16409_c), EC 1.13.11.57
   O2 + Gallate → 4-Oxalomesaconate + 2 H+  (cytosol)
   Genes: nbl:GJV52_09125 or nbl:GJV52_09130

3. nitrosobenzene:NADP+ oxidoreductase (rxn31962_c), EC 1.7.1.-
   Nitrobenzol + NADPH + H+ ⇌ Nitrosobenzene + H2O + NADP  (cytosol)
   Genes: ag:AAK26512

4. hydroxylaminobenzene:NADP+ oxidoreductase (rxn32220_c), EC 1.7.1.-
   NADPH + H+ + Nitrosobenzene ⇌ N-Hydroxyarylamine + NADP  (cytosol)
   Genes: ag:AAK26512

5. Acylamide aminohydrolase (rxn03869_c), EC 3.5.1.4
   Benzamide + H2O → NH3 + Benzoate  (cytosol)
   Genes: lagg:B0E33_10030 or vei:Veis_0353

6. Nitrile aminohydrolase (rxn03870_c), EC 3.5.5.1
   Cyanobenzene + 2 H2O ⇌ NH3 + Benzoate  (cytosol)
   Genes: pse:NH8B_1273

7. vanillin:NAD oxidoreductase (rxn03969_c), EC 1.2.1.67
   Vanillin + H2O + NAD ⇌ NADH + 2 H+ + Vanillate  (cytosol)
   Genes: phr:C6569_00880 or nbl:GJV52_02870

8. vanillate:oxygen oxidoreductase (demethylating) (rxn03586_c), EC 1.14.13.82
   Vanillate + NADH + O2 + H+ → Formaldehyde + H2O + NAD + Protocatechuate  (cytosol)
   Genes: nbl:GJV52_04080 or nbl:GJV52_04075

9. 4-Hydroxybenzoate Carboxy-Lyase (Phenol-Forming) (rxn00921_c), EC 4.1.1.61
   4-Hydroxybenzoate + H+ → Phenol + CO2  (cytosol)
   Genes: nbl:GJV52_04440

Genes: nbl:GJV52_09125, nbl:GJV52_09130, nbl:GJV52_04080, nbl:GJV52_04075, ag:AAK26512, lagg:B0E33_10030, vei:Veis_0353, phr:C6569_00880, nbl:GJV52_02870, nbl:GJV52_04440, pse:NH8B_1273